MapMan bin: Protein biosynthesis > mRNA quality control > NMD Nonsense-Mediated Decay > effector protein (UPF1)
Species: Calamus simplicifolius
Database: MapMan bin assignment (PLAZA 5.0)
Identifier: 17.3.2.3
Parent bin: Protein biosynthesis > mRNA quality control > NMD Nonsense-Mediated Decay

Genes assigned to this bin (2):
- CALSI_Maker00049588
- CALSI_Maker00022747
